Gut microbiome atlas model msp_1314: Reactions with no subsystem (part 1 of 2)
Organism: unclassified Clostridiales 1 (metagenomic species pangenome msp_1314)
388 reactions.

- O2 + 4 H+ + 4 Benzenediol → 2 H2O + 4 Quinol in the cytosol. Benzenediol:oxygen oxidoreductase (EC 1.10.3.2), no gene assigned.
- Phosphate + PPi → H2O + Triphosphate in the cytosol. Triphosphate phosphohydrolase (EC 3.6.1.25, 3.6.1.1), no gene assigned.
- AMP + H+ + Triphosphate ⇌ ADP + PPi in the cytosol. adenylate kinase (Inorganic triphosphate) (EC 2.7.4.3), no gene assigned.
- H2O + Adenosine 3-5-bisphosphate → Phosphate + AMP + H+ in the cytosol. Adenosine 3',5'-bisphosphate 3'(2')-phosphohydrolase (EC 3.1.3.7), no gene assigned.
- NH3 + S-Inosyl-L-homocysteine → H2O + S-Adenosyl-homocysteine + H+ in the cytosol. S-Adenosyl-L-homocysteine aminohydrolase (EC 3.5.4.28), no gene assigned.
- 2 S-Adenosyl-L-methionine + UroporphyrinogenIII ⇌ 2 S-Adenosyl-homocysteine + 4 H+ + Sirohydrochlorin in the cytosol. uroporphyrinogen methyltransferase (EC 2.1.1.107), no gene assigned.
- Fe2+ + Sirohydrochlorin ⇌ 2 H+ + Siroheme in the cytosol. sirohydrochlorin ferrochelatase, no gene assigned.
- 54.613 H2O + 59.98 ATP + 0.001787 NAD + 4.5e-05 NADH + 0.000335 NADPH + 0.000112 NADP + 0.000168 CoA + 0.01128 NH3 + 0.000223 FAD + 0.000223 Pyridoxal phosphate + 0.000223 S-Adenosyl-L-methionine + 0.000279 Acetyl-CoA + 0.2557 L-Glutamate + 0.000223 Heme + 0.003008 Mn2+ + 0.5953 Glycine + 0.003008 Zn2+ + 0.4991 L-Alanine + 0.2091 GTP + 0.3334 L-Lysine + 0.2342 L-Aspartate + 0.000223 GSH + 0.00376 Sulfate + 0.2874 L-Arginine + 0.1298 CTP + 0.2557 L-Glutamine + 0.2097 L-Serine + 0.000223 TPP + 0.003008 Cu2+ + 0.1493 L-Methionine + 0.1401 UTP + 0.004512 Ca2+ + 0.05523 L-Tryptophan + 0.18 L-Phenylalanine + 0.134 L-Tyrosine + 3.1e-05 Malonyl-CoA + 9.8e-05 Succinyl-CoA + 0.08899 L-Cysteine + 0.000223 Tetrahydrofolate + 0.004512 Cl- + 0.4378 L-Leucine + 0.02481 dATP + 0.03327 Putrescine + 0.0921 L-Histidine + 0.000223 5-10-Methylenetetrahydrofolate + 0.2148 L-Proline + 0.2342 L-Asparagine + 0.003008 Co2+ + 0.4119 L-Valine + 0.2465 L-Threonine + 0.000223 10-Formyltetrahydrofolate + 0.000223 Chorismate + 0.000223 Riboflavin + 0.02561 dGTP + 0.007519 Mg + 0.006744 Spermidine + 0.2823 L-Isoleucine + 0.000223 5-Methyltetrahydrofolate + 0.02561 dCTP + 0.02481 TTP + 0.000223 Siroheme + 5.5e-05 Bactoprenyl diphosphate + 0.006767 Fe2+ + 0.006767 fe3 + 0.001345 two linked disacharide tripeptide murein units (uncrosslinked, middle of chain) + 0.000605 two disacharide linked murein units, tripeptide crosslinked tetrapeptide (A2pm->D-ala) (middle of chain) + 0.005381 two linked disacharide tetrapeptide murein units (uncrosslinked, middle of chain) + 0.005448 two disacharide linked murein units, tetrapeptide corsslinked tetrapeptide (A2pm->D-ala) (middle of chain) + 0.000673 three disacharide linked murein units (tetrapeptide crosslinked tetrapeptide (A2pm->D-ala) & tetrapeptide corsslinked tetrapeptide (A2pm->D-ala)) (middle of chain) → 59.81 ADP + 58.8062 Phosphate + 0.7498 PPi + 59.81 H+ + Biomass in the cytosol. Biomass_Bacteria, no gene assigned.
- H2O + Acetamide → NH3 + Acetate in the cytosol. Acetamide amidohydrolase (EC 3.5.1.4), no gene assigned.
- D-glucose-6-phosphate ⇌ D-fructose-6-phosphate in the cytosol. D-Glucose-6-phosphate ketol-isomerase (EC 5.3.1.9), no gene assigned.
- PPi + D-fructose-6-phosphate → Phosphate + H+ + D-fructose-1,6-bisphosphate in the cytosol. Pyrophosphate:D-fructose-6-phosphate 1-phosphotransferase (EC 2.7.1.90), no gene assigned.
- CTP + D-fructose-6-phosphate → CDP + D-fructose-1,6-bisphosphate in the cytosol. CTP:D-fructose-6-phosphate 1-phosphotransferase (EC 2.7.1.11), no gene assigned.
- UTP + D-fructose-6-phosphate → UDP + D-fructose-1,6-bisphosphate in the cytosol. UTP:D-fructose-6-phosphate 1-phosphotransferase (EC 2.7.1.11), no gene assigned.
- ITP + D-fructose-6-phosphate → IDP + D-fructose-1,6-bisphosphate in the cytosol. ITP:D-fructose-6-phosphate 1-phosphotransferase (EC 2.7.1.11), no gene assigned.
- AMP + ITP ⇌ ADP + IDP in the cytosol. adentylate kinase (ITP) (EC 2.7.4.3), no gene assigned.
- H2O + Glycerophosphodiester → Alcohol + Glycerol-3-phosphate in the cytosol. Glycerophosphodiester glycerophosphohydrolase (EC 3.1.4.46), no gene assigned.
- Glycerol-3-phosphate + 0.1 Palmitoyl-CoA + 0.03 strcoa + 0.03 Myristoyl-CoA + 0.07 fa11coa + 0.17 fa12coa + 0.01 fa1coa + 0.2 fa3coa + 0.34 fa4coa + 0.05 fa6coa ⇌ CoA + 0.01 1ag3p_BS in the cytosol. G3POA_BS (EC 2.3.1.15), no gene assigned.
- Glycerol-3-phosphate + 0.1 Palmitoyl-CoA + 0.03 strcoa + 0.03 Myristoyl-CoA + 0.07 Iso-C17:0 CoA + 0.17 Anteiso-C17:0 CoA + 0.01 Iso-C14:0 CoA + 0.2 Iso-C15:0 CoA + 0.34 Anteiso-C15:0 CoA + 0.05 Iso-C16:0 CoA ⇌ CoA + 0.01 1ag3p_BS in the cytosol. glycerol-3-phosphate O-acyltransferase (EC 2.3.1.15), no gene assigned.
- Glycerol-3-phosphate + Dodecanoyl-ACP → ACP + 1-dodecanoyl-sn-glycerol 3-phosphate in the cytosol. glycerol-3-phosphate acyltransferase (C12:0) (EC 2.3.1.15), no gene assigned.
- Tetradecenoyl-ACP + 1-tetradec-7-enoyl-sn-glycerol 3-phosphate ⇌ ACP + 1,2-ditetradec-7-enoyl-sn-glycerol 3-phosphate in the cytosol. 1-tetradec-7-enoyl-sn-glycerol 3-phosphate O-acyltransferase (n-C14:1) (EC 2.3.1.51), no gene assigned.
- Octadecenoyl-ACP + 1-octadec-11-enoyl-sn-glycerol 3-phosphate ⇌ ACP + 1,2-dioctadec-11-enoyl-sn-glycerol 3-phosphate in the cytosol. 1-octadec-7-enoyl-sn-glycerol 3-phosphate O-acyltransferase (n-C18:1) (EC 2.3.1.51), no gene assigned.
- Glycerol-3-phosphate + Tetradecenoyl-ACP ⇌ ACP + 1-tetradec-7-enoyl-sn-glycerol 3-phosphate in the cytosol. glycerol-3-phosphate acyltransferase (C14:1) (EC 2.3.1.15), no gene assigned.
- Glycerol-3-phosphate + Octadecenoyl-ACP ⇌ ACP + 1-octadec-11-enoyl-sn-glycerol 3-phosphate in the cytosol. glycerol-3-phosphate acyltransferase (C18:1) (EC 2.3.1.15), no gene assigned.
- H2O + 1-octadec-11-enoyl-sn-glycerol 3-phosphate → H+ + Glycerol-3-phosphate + octadecenoate in the cytosol. Lysophospholipase L1 (2-acylglycerophosphotidate, n-C18:1) (periplasm) (EC 3.1.1.5), no gene assigned.
- Glycerol-3-phosphate + Myristoyl-ACP → ACP + 1-tetradecanoyl-sn-glycerol 3-phosphate in the cytosol. glycerol-3-phosphate acyltransferase (C14:0) (EC 2.3.1.15), no gene assigned.
- Myristoyl-ACP + 1-tetradecanoyl-sn-glycerol 3-phosphate → ACP + 1,2-ditetradecanoyl-sn-glycerol 3-phosphate in the cytosol. 1-tetradecanoyl-sn-glycerol 3-phosphate O-acyltransferase (n-C14:0) (EC 2.3.1.51), no gene assigned.
- CTP + 1,2-ditetradecanoyl-sn-glycerol 3-phosphate ⇌ PPi + CDP-1,2-ditetradecanoylglycerol in the cytosol. CDP-diacylglycerol synthetase (n-C14:0) (EC 2.7.7.41), no gene assigned.
- Glycerol-3-phosphate + CDP-1,2-ditetradecanoylglycerol ⇌ CMP + Phosphatidylglycerophosphate ditetradecanoyl in the cytosol. Phosphatidylglycerol synthase (n-C14:0) (EC 2.7.8.5), no gene assigned.
- H2O + 1,2-ditetradecanoyl-sn-glycerol 3-phosphate → H+ + Myristic acid + 2-tetradecanoyl-sn-glycerol 3-phosphate in the cytosol. Phospholipase A1 (phosphatidate, n-C14:0) (periplasm) (EC 3.1.1.32), no gene assigned.
- H2O + 2-tetradecanoyl-sn-glycerol 3-phosphate → H+ + Glycerol-3-phosphate + Myristic acid in the cytosol. Lysophospholipase L2 (2-acylglycerophosphotidate, n-C14:0) (EC 3.1.1.5), no gene assigned.
- Glycerol-3-phosphate + Palmitoyl-ACP → ACP + 1-hexadecanoyl-sn-glycerol 3-phosphate in the cytosol. glycerol-3-phosphate acyltransferase (C16:0) (EC 2.3.1.15), no gene assigned.
- Palmitoyl-ACP + 1-hexadecanoyl-sn-glycerol 3-phosphate → ACP + 1,2-dihexadecanoyl-sn-glycerol 3-phosphate in the cytosol. 1-hexadecanoyl-sn-glycerol 3-phosphate O-acyltransferase (n-C16:0) (EC 2.3.1.51), no gene assigned.
- CTP + 1,2-dihexadecanoyl-sn-glycerol 3-phosphate ⇌ PPi + CDP-1,2-dihexadecanoylglycerol in the cytosol. CDP-diacylglycerol synthetase (n-C16:0) (EC 2.7.7.41), no gene assigned.
- Glycerol-3-phosphate + CDP-1,2-dihexadecanoylglycerol → CMP + Phosphatidylglycerophosphate dihexadecanoyl in the cytosol. Phosphatidylglycerol synthase (n-C16:0) (EC 2.7.8.5), no gene assigned.
- H2O + 1,2-dihexadecanoyl-sn-glycerol 3-phosphate → H+ + Palmitate + 2-hexadecanoyl-sn-glycerol 3-phosphate in the cytosol. Phospholipase A1 (phosphatidate, n-C16:0) (periplasm) (EC 3.1.1.32), no gene assigned.
- H2O + 2-hexadecanoyl-sn-glycerol 3-phosphate → H+ + Glycerol-3-phosphate + Palmitate in the cytosol. Lysophospholipase L2 (2-acylglycerophosphotidate, n-C16:0) (EC 3.1.1.5), no gene assigned.
- Glycerol-3-phosphate + Hexadecenoyl-ACP → ACP + 1-hexadec-9-enoyl-sn-glycerol 3-phosphate in the cytosol. glycerol-3-phosphate acyltransferase (C16:1) (EC 2.3.1.15), no gene assigned.
- Hexadecenoyl-ACP + 1-hexadec-9-enoyl-sn-glycerol 3-phosphate → ACP + 1,2-dihexadec-9-enoyl-sn-glycerol 3-phosphate in the cytosol. 1-hexadec-7-enoyl-sn-glycerol 3-phosphate O-acyltransferase (n-C16:1) (EC 2.3.1.51), no gene assigned.
- CTP + 1,2-dihexadec-9-enoyl-sn-glycerol 3-phosphate ⇌ PPi + CDP-1,2-dihexadec-9-enoylglycerol in the cytosol. CDP-diacylglycerol synthetase (n-C16:1) (EC 2.7.7.41), no gene assigned.
- Glycerol-3-phosphate + CDP-1,2-dihexadec-9-enoylglycerol ⇌ CMP + Phosphatidylglycerophosphate dihexadec-9-enoyl in the cytosol. Phosphatidylglycerol synthase (n-C16:1) (EC 2.7.8.5), no gene assigned.
- H2O + 1,2-dihexadec-9-enoyl-sn-glycerol 3-phosphate → H+ + hexadecenoate + 2-hexadec-9-enoyl-sn-glycerol 3-phosphate in the cytosol. Phospholipase A1 (phosphatidate, n-C16:1) (periplasm) (EC 3.1.1.32), no gene assigned.
- ATP + CoA + H+ + hexadecenoate → PPi + AMP + Hexadecenoyl-CoA in the cytosol. fatty-acid-CoA ligase (hexadecenoate transport via vectoral Co-A coupling) (EC 6.2.1.3), no gene assigned.
- H2O + 2-hexadec-9-enoyl-sn-glycerol 3-phosphate → H+ + Glycerol-3-phosphate + hexadecenoate in the cytosol. Lysophospholipase L2 (2-acylglycerophosphotidate, n-C16:1) (EC 3.1.1.5), no gene assigned.
- Glycerol-3-phosphate + Octadecanoyl-ACP → ACP + 1-octadecanoyl-sn-glycerol 3-phosphate in the cytosol. glycerol-3-phosphate acyltransferase (C18:0) (EC 2.3.1.15), no gene assigned.
- Octadecanoyl-ACP + 1-octadecanoyl-sn-glycerol 3-phosphate → ACP + 1,2-dioctadecanoyl-sn-glycerol 3-phosphate in the cytosol. 1-octadecanoyl-sn-glycerol 3-phosphate O-acyltransferase (n-C18:0) (EC 2.3.1.51), no gene assigned.
- CTP + 1,2-dioctadecanoyl-sn-glycerol 3-phosphate ⇌ PPi + CDP-1,2-dioctadecanoylglycerol in the cytosol. CDP-diacylglycerol synthetase (n-C18:0) (EC 2.7.7.41), no gene assigned.
- Glycerol-3-phosphate + CDP-1,2-dioctadecanoylglycerol ⇌ CMP + Phosphatidylglycerophosphate dioctadecanoyl in the cytosol. Phosphatidylglycerol synthase (n-C18:0) (EC 2.7.8.5), no gene assigned.
- H2O + 1,2-dioctadecanoyl-sn-glycerol 3-phosphate → H+ + ocdca + 2-octadecanoyl-sn-glycerol 3-phosphate in the cytosol. Phospholipase A1 (phosphatidate, n-C18:0) (periplasm) (EC 3.1.1.32), no gene assigned.
- ATP + CoA + H+ + ocdca → PPi + AMP + strcoa in the cytosol. fatty-acid-CoA ligase (octadecanoate transport via vectoral Co-A coupling) (EC 6.2.1.3), no gene assigned.
- strcoa + 1-octadecanoyl-sn-glycerol 3-phosphate → CoA + 1,2-dioctadecanoyl-sn-glycerol 3-phosphate in the cytosol. stearoyl-1-acylglycerol-3-phosphate O-acyltransferase (EC 2.3.1.51), no gene assigned.
- H2O + 1,2-dioctadecanoyl-sn-glycerol 3-phosphate → H+ + ocdca + 1-octadecanoyl-sn-glycerol 3-phosphate in the cytosol. Phospholipase A2 (phosphatidate, n-C18:0) (periplasm) (EC 3.1.1.4), no gene assigned.
- H2O + phosphatidylethanolamine dioctadecanoyl ⇌ 3 H+ + ocdca + L-2-Lysophosphatidylethanolamine in the cytosol. Phospholipase A2 (phosphatidylethanolamine, n-C18:0) (periplasm) (EC 3.1.1.4), no gene assigned.
- H2O + H+ + L-2-Lysophosphatidylethanolamine → Glycerophosphoethanolamine + ocdca in the cytosol. Lysophospholipase L1 (2-acylglycerophosphoethanolamine, n-C18:0) (periplasm) (EC 3.1.1.5), no gene assigned.
- H2O + L-2-Lysophosphatidylethanolamine → H+ + Glycerophosphoethanolamine + octadecenoate in the cytosol. Lysophospholipase L1 (2-acylglycerophosphoethanolamine, n-C18:1) (periplasm) (EC 3.1.1.5), no gene assigned.
- ATP + CoA + H+ + octadecenoate → PPi + AMP + Octadecenoyl-CoA in the cytosol. fatty-acid-CoA ligase (octadecenoate transport via vectoral Co-A coupling) (EC 6.2.1.3), no gene assigned.
- H2O + 1-octadecanoyl-sn-glycerol 3-phosphate → H+ + Glycerol-3-phosphate + ocdca in the cytosol. Lysophospholipase L1 (2-acylglycerophosphotidate, n-C18:0) (periplasm) (EC 3.1.1.5), no gene assigned.
- Glycerol-3-phosphate + CDP-1,2-didodecanoylglycerol ⇌ CMP + Phosphatidylglycerophosphate didodecanoyl in the cytosol. Phosphatidylglycerol synthase (n-C12:0) (EC 2.7.8.5), no gene assigned.
- Glycerol-3-phosphate + CDP-1,2-ditetradec-7-enoylglycerol ⇌ CMP + Phosphatidylglycerophosphate ditetradec-7-enoyl in the cytosol. Phosphatidylglycerol synthase (n-C14:1) (EC 2.7.8.5), no gene assigned.
- Glycerol-3-phosphate + CDP-1,2-dioctadec-11-enoylglycerol ⇌ CMP + Phosphatidylglycerophosphate dioctadec-11-enoyl in the cytosol. Phosphatidylglycerol synthase (n-C18:1) (EC 2.7.8.5), no gene assigned.
- Glycerol-3-phosphate + Palmitoyl-CoA → CoA + 1-hexadecanoyl-sn-glycerol 3-phosphate in the cytosol. palmitoyl-glycerol-3-phosphate O-acyltransferase (EC 2.3.1.15), no gene assigned.
- H2O + 1-hexadecanoyl-sn-glycerol 3-phosphate → H+ + Glycerol-3-phosphate + Palmitate in the cytosol. Lysophospholipase L1 (2-acylglycerophosphotidate, n-C16:0) (periplasm) (EC 3.1.1.5), no gene assigned.
- Glycerol-3-phosphate + Myristoyl-CoA → CoA + 1-tetradecanoyl-sn-glycerol 3-phosphate in the cytosol. myristoyl-glycerol-3-phosphate O-acyltransferase (EC 2.3.1.15), no gene assigned.
- H2O + 1-tetradecanoyl-sn-glycerol 3-phosphate → H+ + Glycerol-3-phosphate + Myristic acid in the cytosol. Lysophospholipase L1 (2-acylglycerophosphotidate, n-C14:0) (periplasm) (EC 3.1.1.5), no gene assigned.
- Glycerol-3-phosphate + fa11coa → CoA + 1-isoheptadecanoyl-sn-glycerol 3-phosphate in the cytosol. isoheptadecanoyl-glycerol-3-phosphate O-acyltransferase (EC 2.3.1.15), no gene assigned.
- fa11coa + 1-isoheptadecanoyl-sn-glycerol 3-phosphate → CoA + 1,2-diisoheptadecanoyl-sn-glycerol 3-phosphate in the cytosol. isoheptadecanoyl-1-acylglycerol-3-phosphate O-acyltransferase (EC 2.3.1.51), no gene assigned.
- CTP + 1,2-diisoheptadecanoyl-sn-glycerol 3-phosphate ⇌ PPi + CDP-1,2-diisoheptadecanoylglycerol in the cytosol. isoheptadecanoyl-phosphatidate cytidylyltransferase (EC 2.7.7.41), no gene assigned.
- Glycerol-3-phosphate + CDP-1,2-diisoheptadecanoylglycerol → CMP + Diisoheptadecanoylphosphatidylglycerophosphate in the cytosol. isoheptadecanoyl-CDPdiacylglycerol:sn-glycerol-3-phosphate 3-phosphatidyltransferase (EC 2.7.8.5), no gene assigned.
- Glycerol-3-phosphate + fa12coa → CoA + 1-anteisoheptadecanoyl-sn-glycerol 3-phosphate in the cytosol. anteisoheptadecanoyl-glycerol-3-phosphate O-acyltransferase (EC 2.3.1.15), no gene assigned.
- fa12coa + 1-anteisoheptadecanoyl-sn-glycerol 3-phosphate → CoA + 1,2-dianteisoheptadecanoyl-sn-glycerol 3-phosphate in the cytosol. anteisoheptadecanoyl-1-acylglycerol-3-phosphate O-acyltransferase (EC 2.3.1.51), no gene assigned.
- CTP + 1,2-dianteisoheptadecanoyl-sn-glycerol 3-phosphate ⇌ PPi + CDP-1,2-dianteisoheptadecanoylglycerol in the cytosol. anteisoheptadecanoyl-phosphatidate cytidylyltransferase (EC 2.7.7.41), no gene assigned.
- Glycerol-3-phosphate + CDP-1,2-dianteisoheptadecanoylglycerol → CMP + Dianteisoheptadecanoylphosphatidylglycerophosphate in the cytosol. anteisoheptadecanoyl-CDPdiacylglycerol:sn-glycerol-3-phosphate 3-phosphatidyltransferase (EC 2.7.8.5), no gene assigned.
- Glycerol-3-phosphate + fa1coa → CoA + 1-isotetradecanoyl-sn-glycerol 3-phosphate in the cytosol. isotetradecanoyl-glycerol-3-phosphate O-acyltransferase (EC 2.3.1.15), no gene assigned.
- fa1coa + 1-isotetradecanoyl-sn-glycerol 3-phosphate → CoA + 1,2-diisotetradecanoyl-sn-glycerol 3-phosphate in the cytosol. isotetradecanoyl-1-acylglycerol-3-phosphate O-acyltransferase (EC 2.3.1.51), no gene assigned.
- CTP + 1,2-diisotetradecanoyl-sn-glycerol 3-phosphate ⇌ PPi + CDP-1,2-diisotetradecanoylglycerol in the cytosol. isotetradecanoyl-phosphatidate cytidylyltransferase (EC 2.7.7.41), no gene assigned.
- Glycerol-3-phosphate + CDP-1,2-diisotetradecanoylglycerol → CMP + Diisotetradecanoylphosphatidylglycerophosphate in the cytosol. isotetradecanoyl-CDPdiacylglycerol:sn-glycerol-3-phosphate 3-phosphatidyltransferase (EC 2.7.8.5), no gene assigned.
- Glycerol-3-phosphate + fa3coa → CoA + 1-isopentadecanoyl-sn-glycerol 3-phosphate in the cytosol. isopentadecanoyl-glycerol-3-phosphate O-acyltransferase (EC 2.3.1.15), no gene assigned.
- fa3coa + 1-isopentadecanoyl-sn-glycerol 3-phosphate → CoA + 1,2-diisopentadecanoyl-sn-glycerol 3-phosphate in the cytosol. isopentadecanoyl-1-acylglycerol-3-phosphate O-acyltransferase (EC 2.3.1.51), no gene assigned.
- CTP + 1,2-diisopentadecanoyl-sn-glycerol 3-phosphate ⇌ PPi + CDP-1,2-diisopentadecanoylglycerol in the cytosol. isopentadecanoyl-phosphatidate cytidylyltransferase (EC 2.7.7.41), no gene assigned.
- Glycerol-3-phosphate + CDP-1,2-diisopentadecanoylglycerol → CMP + Diisopentadecanoylphosphatidylglycerophosphate in the cytosol. isopentadecanoyl-CDPdiacylglycerol:sn-glycerol-3-phosphate 3-phosphatidyltransferase (EC 2.7.8.5), no gene assigned.
- Glycerol-3-phosphate + fa4coa → CoA + 1-anteisopentadecanoyl-sn-glycerol 3-phosphate in the cytosol. anteisopentadecanoyl-glycerol-3-phosphate O-acyltransferase (EC 2.3.1.15), no gene assigned.
- fa4coa + 1-anteisopentadecanoyl-sn-glycerol 3-phosphate → CoA + 1,2-dianteisopentadecanoyl-sn-glycerol 3-phosphate in the cytosol. anteisopentadecanoyl-1-acylglycerol-3-phosphate O-acyltransferase (EC 2.3.1.51), no gene assigned.
- CTP + 1,2-dianteisopentadecanoyl-sn-glycerol 3-phosphate ⇌ PPi + CDP-1,2-dianteisopentadecanoylglycerol in the cytosol. anteisopentadecanoyl-phosphatidate cytidylyltransferase (EC 2.7.7.41), no gene assigned.
- Glycerol-3-phosphate + CDP-1,2-dianteisopentadecanoylglycerol → CMP + Dianteisopentadecanoylphosphatidylglycerophosphate in the cytosol. anteisopentadecanoyl-CDPdiacylglycerol:sn-glycerol-3-phosphate 3-phosphatidyltransferase (EC 2.7.8.5), no gene assigned.
- Glycerol-3-phosphate + fa6coa → CoA + 1-isohexadecanoyl-sn-glycerol 3-phosphate in the cytosol. isohexadecanoyl-glycerol-3-phosphate O-acyltransferase (EC 2.3.1.15), no gene assigned.
- fa6coa + 1-isohexadecanoyl-sn-glycerol 3-phosphate → CoA + 1,2-diisohexadecanoyl-sn-glycerol 3-phosphate in the cytosol. isohexadecanoyl-1-acylglycerol-3-phosphate O-acyltransferase (EC 2.3.1.51), no gene assigned.
- CTP + 1,2-diisohexadecanoyl-sn-glycerol 3-phosphate ⇌ PPi + CDP-1,2-diisohexadecanoylglycerol in the cytosol. isohexadecanoyl-phosphatidate cytidylyltransferase (EC 2.7.7.41), no gene assigned.
- Glycerol-3-phosphate + CDP-1,2-diisohexadecanoylglycerol → CMP + Diisohexadecanoylphosphatidylglycerophosphate in the cytosol. isohexadecanoyl-CDPdiacylglycerol:sn-glycerol-3-phosphate 3-phosphatidyltransferase (EC 2.7.8.5), no gene assigned.
- Myristoyl-CoA + 1-tetradecanoyl-sn-glycerol 3-phosphate → CoA + 1,2-ditetradecanoyl-sn-glycerol 3-phosphate in the cytosol. myristoyl-1-acylglycerol-3-phosphate O-acyltransferase (EC 2.3.1.51), no gene assigned.
- H2O + 1,2-ditetradecanoyl-sn-glycerol 3-phosphate → H+ + Myristic acid + 1-tetradecanoyl-sn-glycerol 3-phosphate in the cytosol. Phospholipase A2 (phosphatidate, n-C14:0) (periplasm) (EC 3.1.1.4), no gene assigned.
- Palmitoyl-CoA + 1-hexadecanoyl-sn-glycerol 3-phosphate → CoA + 1,2-dihexadecanoyl-sn-glycerol 3-phosphate in the cytosol. palmitoyl-1-acylglycerol-3-phosphate O-acyltransferase (EC 2.3.1.51), no gene assigned.
- H2O + 1,2-dihexadecanoyl-sn-glycerol 3-phosphate → H+ + Palmitate + 1-hexadecanoyl-sn-glycerol 3-phosphate in the cytosol. Phospholipase A2 (phosphatidate, n-C16:0) (periplasm) (EC 3.1.1.4), no gene assigned.
- H2O + 2-octadecanoyl-sn-glycerol 3-phosphate → H+ + Glycerol-3-phosphate + ocdca in the cytosol. Lysophospholipase L2 (2-acylglycerophosphotidate, n-C18:0) (EC 3.1.1.5), no gene assigned.
- H2O + 1,2-dihexadec-9-enoyl-sn-glycerol 3-phosphate → H+ + hexadecenoate + 1-hexadec-9-enoyl-sn-glycerol 3-phosphate in the cytosol. Phospholipase A2 (phosphatidate, n-C16:1) (periplasm) (EC 3.1.1.4), no gene assigned.
- H2O + 1-hexadec-9-enoyl-sn-glycerol 3-phosphate → H+ + Glycerol-3-phosphate + hexadecenoate in the cytosol. Lysophospholipase L1 (2-acylglycerophosphotidate, n-C16:1) (periplasm) (EC 3.1.1.5), no gene assigned.
- H2O + 1-tetradec-7-enoyl-sn-glycerol 3-phosphate → H+ + Glycerol-3-phosphate + tetradecenoate in the cytosol. Lysophospholipase L1 (2-acylglycerophosphotidate, n-C14:1) (periplasm) (EC 3.1.1.5), no gene assigned.
- ATP + CoA + H+ + tetradecenoate → PPi + AMP + Tetradecenoyl-CoA in the cytosol. fatty-acid-CoA ligase (tetradecenoate transport via vectoral Co-A coupling) (EC 6.2.1.3), no gene assigned.
- CTP + 1,2-dioctadec-11-enoyl-sn-glycerol 3-phosphate ⇌ PPi + CDP-1,2-dioctadec-11-enoylglycerol in the cytosol. CDP-diacylglycerol synthetase (n-C18:1) (EC 2.7.7.41), no gene assigned.
- H2O + 1,2-dioctadec-11-enoyl-sn-glycerol 3-phosphate → H+ + octadecenoate + 2-octadec-11-enoyl-sn-glycerol 3-phosphate in the cytosol. Phospholipase A1 (phosphatidate, n-C18:1) (periplasm) (EC 3.1.1.32), no gene assigned.
- H2O + 2-octadec-11-enoyl-sn-glycerol 3-phosphate → H+ + Glycerol-3-phosphate + octadecenoate in the cytosol. Lysophospholipase L2 (2-acylglycerophosphotidate, n-C18:1) (EC 3.1.1.5), no gene assigned.
- H2O + 1,2-dioctadec-11-enoyl-sn-glycerol 3-phosphate → H+ + octadecenoate + 1-octadec-11-enoyl-sn-glycerol 3-phosphate in the cytosol. Phospholipase A2 (phosphatidate, n-C18:1) (periplasm) (EC 3.1.1.4), no gene assigned.
- CTP + 1,2-ditetradec-7-enoyl-sn-glycerol 3-phosphate ⇌ PPi + CDP-1,2-ditetradec-7-enoylglycerol in the cytosol. CDP-diacylglycerol synthetase (n-C14:1) (EC 2.7.7.41), no gene assigned.
- H2O + 1,2-ditetradec-7-enoyl-sn-glycerol 3-phosphate → H+ + tetradecenoate + 2-tetradec-7-enoyl-sn-glycerol 3-phosphate in the cytosol. Phospholipase A1 (phosphatidate, n-C14:1) (periplasm) (EC 3.1.1.32), no gene assigned.
- H2O + 2-tetradec-7-enoyl-sn-glycerol 3-phosphate → H+ + Glycerol-3-phosphate + tetradecenoate in the cytosol. Lysophospholipase L2 (2-acylglycerophosphotidate, n-C14:1) (EC 3.1.1.5), no gene assigned.
- H2O + 1,2-ditetradec-7-enoyl-sn-glycerol 3-phosphate → H+ + tetradecenoate + 1-tetradec-7-enoyl-sn-glycerol 3-phosphate in the cytosol. Phospholipase A2 (phosphatidate, n-C14:1) (periplasm) (EC 3.1.1.4), no gene assigned.
- Dodecanoyl-ACP + 1-dodecanoyl-sn-glycerol 3-phosphate → ACP + 1,2-didodecanoyl-sn-glycerol 3-phosphate in the cytosol. 1-tetradecanoyl-sn-glycerol 3-phosphate O-acyltransferase (n-C12:0) (EC 2.3.1.51), no gene assigned.
- CTP + 1,2-didodecanoyl-sn-glycerol 3-phosphate ⇌ PPi + CDP-1,2-didodecanoylglycerol in the cytosol. CDP-diacylglycerol synthetase (n-C12:0) (EC 2.7.7.41), no gene assigned.
- H2O + 1,2-didodecanoyl-sn-glycerol 3-phosphate → H+ + ddca + 2-dodecanoyl-sn-glycerol 3-phosphate in the cytosol. Phospholipase A1 (phosphatidate, n-C12:0) (periplasm) (EC 3.1.1.32), no gene assigned.
- ATP + CoA + H+ + ddca → PPi + AMP + Lauroyl-CoA in the cytosol. fatty-acid-CoA ligase (dodecanoate transport via vectoral Co-A coupling) (EC 6.2.1.3), no gene assigned.
- H2O + 2-dodecanoyl-sn-glycerol 3-phosphate → H+ + Glycerol-3-phosphate + ddca in the cytosol. Lysophospholipase L2 (2-acylglycerophosphotidate, n-C12:0) (EC 3.1.1.5), no gene assigned.
- H2O + 1,2-didodecanoyl-sn-glycerol 3-phosphate → H+ + ddca + 1-dodecanoyl-sn-glycerol 3-phosphate in the cytosol. Phospholipase A2 (phosphatidate, n-C12:0) (periplasm) (EC 3.1.1.4), no gene assigned.
- H2O + 1-dodecanoyl-sn-glycerol 3-phosphate → H+ + Glycerol-3-phosphate + ddca in the cytosol. Lysophospholipase L1 (2-acylglycerophosphotidate, n-C12:0) (periplasm) (EC 3.1.1.5), no gene assigned.
- 2 S + Dethiobiotin → BIOT + H2S in the cytosol. Dethiobiotin:sulfur sulfurtransferase (EC 2.8.1.6), no gene assigned.
- ATP + H+ + BIOT + Apo-[acetyl-CoA carboxylase] → PPi + AMP + Holo-[acetyl-CoA carboxylase] in the cytosol. Biotin:apo-[acetyl-CoA:carbondioxide ligase (ADP-forming)] ligase (EC 6.3.4.15), no gene assigned.
- H2O + sn-glycero-3-Phospho-1-inositol → Glycerol-3-phosphate + L-Inositol in the cytosol. sn-Glycero-3-phospho-1-inositol glycerophosphohydrolase (EC 3.1.4.44, 3.1.4.46), no gene assigned.
- H2O + Arylsulfate → Sulfate + H+ + Phenol in the cytosol. Phenol sulfate sulfohydrolase (EC 3.1.6.1), no gene assigned.
- H2O + S-Ribosylhomocysteine → D-Ribose + Homocysteine in the cytosol. S-(5-deoxy-D-ribos-5-yl)-L-homocysteine homocysteine-lyase (EC 4.4.1.21), no gene assigned.
- Citrate ⇌ Isocitrate in the cytosol. citrate hydro-lyase (EC 4.2.1.3), no gene assigned.
- ATP + CELB → ADP + cellobiose 6-phoshate in the cytosol. ATP:cellobiose 6-phosphotransferase (EC 2.7.1.85), no gene assigned.
- H2O + Lactose-6-phosphate → Phosphate + H+ + LACT in the cytosol. Lactose 6-phosphate galactohydrolase (EC 3.2.1.23), no gene assigned.
- H2O + LACT → D-Glucose + Galactose in the cytosol. Lactose galactohydrolase (EC 3.2.1.108, 3.2.1.23), no gene assigned.
- Maltose + Maltohexaose ⇌ D-Glucose + Maltoheptaose in the cytosol. Amylomaltase (maltohexaose) (EC 2.4.1.25), no gene assigned.
- Acetyl-CoA + D-Glucose → CoA + 6-Acetyl-D-glucose in the cytosol. D-glucose O-acetyltransferase (EC 2.3.1.79), no gene assigned.
- ATP + D-Glucose → ADP + beta-D-Glucose 6-phosphate in the cytosol. Glucokinase (EC 2.7.1.2), no gene assigned.
- H2O + alpha-Methyl-D-glucoside ⇌ D-Glucose + Methanol in the cytosol. beta-glucosidase (methyl-alpha-D-glucoside) (EC 3.2.1.21), no gene assigned.
- H2O + beta-Methylglucoside ⇌ D-Glucose + Methanol in the cytosol. beta-glucosidase (EC 3.2.1.21), no gene assigned.
- beta D-Galactose ⇌ Galactose in the cytosol. aldose-1-epimerase (EC 5.1.3.3), no gene assigned.
- NADH + H+ + 2-Butenoate → NAD + Butyrate in the cytosol. butanoate:NAD+ delta2-oxidoreductase (EC 1.3.1.31), no gene assigned.
- H2O + Brachiose → 2 D-Glucose in the cytosol. Isomaltose 6-alpha-D-glucanohydrolase (EC 3.2.1.10), no gene assigned.
- CTP + Sedoheptulose7-phosphate → CDP + Sedoheptulose 1,7-bisphosphate in the cytosol. CTP:Sedoheptulose 7-phosphate 1-phosphotransferase (EC 2.7.1.11), no gene assigned.
- ITP + Sedoheptulose7-phosphate → IDP + Sedoheptulose 1,7-bisphosphate in the cytosol. ITP:Sedoheptulose 7-phosphate 1-phosphotransferase (EC 2.7.1.11), no gene assigned.
- Phosphate + N-D-Ribosylpyrimidine ⇌ Pyrimidine + Ribose 1-phosphate in the cytosol. Pyrimidine-nucleoside:orthophosphate alpha-D-ribosyltransferase (EC 2.4.2.2), no gene assigned.
- Phosphate + H+ + Nebularine ⇌ Purine + Ribose 1-phosphate in the cytosol. Purine nucleoside:orthophosphate ribosyltransferase (EC 2.4.2.1), no gene assigned.
- NADPH + H+ + 5-Dehydroshikimate → NADP + Shikimate in the cytosol. Shikimate:NADP+ 5-oxidoreductase (EC 1.1.1.25), no gene assigned.
- H2O + Allantoin → H+ + Allantoate in the cytosol. Allantoin amidohydrolase (EC 3.5.2.5), no gene assigned.
- dTDPglucose ⇌ dTDP-galactose in the cytosol. dTDPglucose 4-epimerase (EC 5.1.3.2), no gene assigned.
- H2O + 3'-Ribonucleotide → Phosphate + H+ + Ribonucleoside in the cytosol. 3'-Ribonucleotide phosphohydrolase (EC 3.1.3.6), no gene assigned.
- H2O + 2',3'-Cyclic nucleotide → Nucleoside 3'-phosphate in the cytosol. Nucleoside-2',3'-cyclic-phosphate 3'-nucleotidohydrolase (EC 3.1.4.16), no gene assigned.
- H2O + Galactosylglycerol → Glycerol + Galactose in the cytosol. Galactosylglycerol galactohydrolase (EC 3.2.1.23), no gene assigned.
- H2O + Digalactosylceramide → Galactose + Cerebroside in the cytosol. Digalactosylceramide galactohydrolase (EC 3.2.1.22), no gene assigned.
- H2O + N-Acetylmuramoyl-Ala ⇌ L-Alanine + N-Acetyl-D-muramoate in the cytosol. N-Acetylmuramoyl-Ala amidohydrolase (EC 3.5.1.28), no gene assigned.
- H2O + N-Acetylmuramoyl-Ala ⇌ L-Alanine + N-Acetylmuramate in the cytosol. N-Acetylmuramoyl-Ala amidohydrolase (EC 3.5.1.28), no gene assigned.
- H2O + Globoside → N-Acetyl-D-chondrosamine + Trihexosylceramide in the cytosol. Trihexosylceramide N-acetylhexosaminohydrolase (EC 3.2.1.52), no gene assigned.
- NAD + 5beta-Cholestane-3alpha,7alpha,26-triol ⇌ NADH + H+ + 3alpha,7alpha-Dihydroxy-5beta-cholestan-26-al in the cytosol. rxn03282 (EC 1.1.1.1), no gene assigned.
- H2O + Selenocystathionine ⇌ NH3 + 2-Oxobutyrate + Selenocysteine in the cytosol. Selenocystathionine Lysteine-lyase (deaminating) (EC 4.4.1.1), no gene assigned.
- 2-Oxobutyrate + 2-Hydroxyethyl-ThPP → TPP + 2-Aceto-2-hydroxybutanoate in the cytosol. (S)-2-Aceto-2-hydroxybutanoate pyruvate-lyase (carboxylating) (EC 2.2.1.6), no gene assigned.
- TPP + ALCTT ⇌ Pyruvate + 2-Hydroxyethyl-ThPP in the cytosol. 2-Acetolactate pyruvate-lyase (carboxylating) (EC 2.2.1.6), no gene assigned.
- CoA + Pyruvate + Oxidizedferredoxin → CO2 + Acetyl-CoA + H+ + Reducedferredoxin in the cytosol. rxn05938 (EC 1.2.7.1), no gene assigned.
- Acetyl-CoA + Maltose → CoA + Acetyl-maltose in the cytosol. Acetyl-CoA:maltose O-acetyltransferase (EC 2.3.1.79), no gene assigned.
- Acetyl-CoA + Bekanamycin → CoA + H+ + N6'-Acetylkanamycin-B in the cytosol. Acetyl-CoA:kanamycin-B N6'-acetyltransferase (EC 2.3.1.82), no gene assigned.
- Acetyl-CoA + beta-D-Galactoside → CoA + 6-Acetyl-beta-D-galactoside in the cytosol. Acyl-CoA:beta-D-galactoside 6-acetyltransferase (EC 2.3.1.18), no gene assigned.
- NADP + H+ + Reducedferredoxin ⇌ NADPH + Oxidizedferredoxin in the cytosol. Ferredoxin:NADP+ oxidoreductase (EC 1.18.1.2), no gene assigned.
- 2 Oxidizedferredoxin + H2 → 2 H+ + 2 Reducedferredoxin in the cytosol. Reduced ferredoxin:H+ oxidoreductase (EC 1.12.7.2), no gene assigned.
- CO2 + H+ + Succinyl-CoA + Reducedferredoxin ⇌ CoA + 2-Oxoglutarate + Oxidizedferredoxin in the cytosol. 2-oxoglutarate synthase (rev) (EC 1.2.7.3), no gene assigned.
- 2-Oxoglutarate + 4-Hydroxy-L-glutamate ⇌ L-Glutamate + 4-Hydroxy-2-oxoglutarate in the cytosol. 4-Hydroxy-L-glutamate:2-oxoglutarate aminotransferase (EC 2.6.1.23, 2.6.1.1), no gene assigned.
- ATP + L-Glutamate + 10-Formyltetrahydrofolate → ADP + Phosphate + H+ + 10-Formyl-THF-L-glutamate in the cytosol. 10-Formyltetrahydrofolate:L-glutamate ligase (ADP-forming) (EC 6.3.2.12, 6.3.2.17), no gene assigned.
- ATP + L-Glutamate + 10-Formyl-THF-L-glutamate → ADP + Phosphate + H+ + 10-Formyl-THF-polyglutamate in the cytosol. 10-Formyltetrahydrofolyl L-glutamate:L-glutamate gamma-ligase (EC 6.3.2.17), no gene assigned.
- NADPH + CO2 + 2-Oxoglutarate → NADP + 2 H+ + Oxalosuccinate in the cytosol. Oxalosuccinate:NADP+ oxidoreductase (decarboxylating) (EC 1.1.1.42), no gene assigned.
- NADH + 2-Oxoglutarate + H+ → NAD + 2-Hydroxyglutarate in the cytosol. rxn11732 (EC 1.1.1.95), no gene assigned.
- CoA + 2-Oxobutyrate + Oxidizedferredoxin ⇌ CO2 + H+ + Propionyl-CoA + Reducedferredoxin in the cytosol. 2-oxobutanoate:ferredoxin 2-oxidoreductase (CoA-propionylating) (EC 1.2.7.1, 1.2.7.2), no gene assigned.
- CoA + Pyruvate + FMN + H+ → CO2 + Acetyl-CoA + FMNH2 in the cytosol. PDH2 (EC 1.2.7.1), no gene assigned.
- 5-10-Methylenetetrahydrofolate + dUMP + FMNH2 ⇌ FMN + Tetrahydrofolate + dTMP in the cytosol. TMDSf (EC 2.1.1.45), no gene assigned.
- NAD + Tetrahydrofolate → NADH + 3 H+ + Folate in the cytosol. 5,6,7,8-Tetrahydrofolate:NAD+ oxidoreductase (EC 1.5.1.3), no gene assigned.
- NADP + Tetrahydrofolate → NADPH + 3 H+ + Folate in the cytosol. 5,6,7,8-Tetrahydrofolate:NADP+ oxidoreductase (EC 1.5.1.3), no gene assigned.
- Tetrahydrofolate + S-aminomethyldihydrolipoamide ⇌ NH3 + 5-10-Methylenetetrahydrofolate + Dihydrolipoamide in the cytosol. glycine-cleavage system (lipoamide) irreversible, mitochondrial (EC 2.1.2.10), no gene assigned.
- 5-10-Methylenetetrahydrofolate + FADH2 + tRNA UpsiC → FAD + Tetrahydrofolate + tRNA TpsiC in the cytosol. 5,10-Methylenetetrahydrofolate:tRNA-UpsiC (EC 2.1.1.74), no gene assigned.
- NAD + Dihydrolipoamide ⇌ NADH + H+ + Lipoamide in the cytosol. Dihydrolipoamide:NAD+ oxidoreductase (EC 1.8.1.4), no gene assigned.
- H2O + Pyruvate + Glyceraldehyde3-phosphate → Phosphate + CO2 + 1-Deoxy-D-xylulose in the cytosol. Hypothetical enzyme, no gene assigned.
- L-Tyrosine + L-Cysteine + 1-Deoxy-D-xylulose → H2O + CO2 + NH3 + Pyruvate + 2 H+ + 4-Methyl-5--2-hydroxyethyl-thiazole + 4-Hydroxy-benzylalcohol in the cytosol. thiazole synthesis from xylulose, no gene assigned.
- Pyruvate + TTP ⇌ Phosphoenolpyruvate + dTDP in the cytosol. rxn90005 (EC 2.7.1.40), no gene assigned.
- UDP + Phosphoenolpyruvate → Pyruvate + UTP in the cytosol. UTP:pyruvate O2-phosphotransferase (EC 2.7.1.40), no gene assigned.
- UTP + Sedoheptulose7-phosphate → UDP + Sedoheptulose 1,7-bisphosphate in the cytosol. UTP:Sedoheptulose 7-phosphate 1-phosphotransferase (EC 2.7.1.11), no gene assigned.
- UTP + N-Acetyl-D-glucosamine1-phosphate ⇌ PPi + UDP-N-acetyl-D-galactosamine in the cytosol. UDP-N-acetylglucosamine diphosphorylase (EC 2.7.7.23), no gene assigned.
- H2O + UDP-N-acetyl-D-galactosamine → UMP + N-Acetyl-D-galactosamine 1-phosphate in the cytosol. UDP-N-acetyl-D-galactosamine pyrophosphohydrolase (periplasm) (EC 3.6.1.45), no gene assigned.
- Undecaprenylphosphate + UDP-N-acetylmuramoyl-L-alanyl-D-glutamyl-L-lysyl-D-alanyl-D-alanine ⇌ UMP + N-acetylmuramoyl-L-alanyl-D-glutamyl-L-lysyl-D-alanyl-D-alanine-diphosphoundecaprenol in the cytosol. UDPMurAc(oyl-L-Ala-D-gamma-Glu-L-Lys-D-Ala-D-Ala):undecaprenyl- (EC 2.7.8.13), no gene assigned.
- UDP-N-acetylglucosamine + N-acetylmuramoyl-L-alanyl-D-glutamyl-L-lysyl-D-alanyl-D-alanine-diphosphoundecaprenol ⇌ UDP + Undecaprenyl-diphospho-N-acetylmuramoyl-(N-acetylglucosamine)-L-alanyl-D-glutamyl-L-lysyl-D-alanyl-D-alanine in the cytosol. UDP-N-acetylglucosamine-N-acetylmuramyl-(pentapeptide)pyrophosphoryl-undecaprenol N-acetylglucosamine transferase (EC 2.4.1.227), no gene assigned.
- ATP + NH3 + Undecaprenyl-diphospho-N-acetylmuramoyl-(N-acetylglucosamine)-L-alanyl-D-glutamyl-L-lysyl-D-alanyl-D-alanine → ADP + Phosphate + H+ + Undecaprenyl-diphospho-N-acetylmuramoyl-(N-acetylglucosamine)-L-alanyl-D-glutaminyl-L-lysyl-D-alanyl-D-alanine in the cytosol. Undecaprenyl-diphospho-N-acetylmuramoyl-(N-acetylglucosamine)- (EC 6.3.1.2), no gene assigned.
- NAD + 4-Hydroxy-benzylalcohol ⇌ NADH + H+ + p-Hydroxybenzaldehyde in the cytosol. 4-hydroxy-benzyl-alcohol dehydrogenase, no gene assigned.
- TPP + D-Xylulose5-phosphate ⇌ Glyceraldehyde3-phosphate + 2-(1,2-Dihydroxyethyl)-TPP in the cytosol. D-xylulose-5-phosphate:thiamin diphosphate (EC 2.2.1.1, 2.2.1.3), no gene assigned.
- TPP + Sedoheptulose7-phosphate ⇌ ribose-5-phosphate + 2-(1,2-Dihydroxyethyl)-TPP in the cytosol. D-Sedoheptulose-7-phosphate:thiamin diphosphate (EC 2.2.1.1), no gene assigned.
- 2 H2O + TPP → 2 Phosphate + 2 H+ + Thiamin in the cytosol. thiamin diphosphatase, extracellular (EC 3.1.3.2), no gene assigned.
- 2 H2O + 4 H+ + Bilirubin-bisglucuronoside → 2 Glucuronate + D-Urobilinogen in the cytosol. Bilirubin beta-diglucuronide glucuronosohydrolase (EC 3.2.1.31), no gene assigned.
- 2 H2O + 6 H+ + Bilirubin-bisglucuronoside + Donor ⇌ 2 Glucuronate + D-Urobilinogen + Oxidized donor in the cytosol. Bilirubin beta-diglucuronide glucuronosohydrolase (EC 1.-.-.-, 3.2.1.31), no gene assigned.
- ATP + NH3 + Undecaprenyl-diphospho-N-acetylmuramoyl--N-acetylglucosamine-L-ala-D-glu-meso-2-6-diaminopimeloyl-D-ala-D-ala → ADP + Phosphate + H+ + Undecaprenyl-diphospho-N-acetylmuramoyl-(N-acetylglucosamine)-L-alanyl-D-glutaminyl-meso-2,6-diaminopimeloyl-D-alanyl-D-alanine in the cytosol. Undecaprenyl-diphospho-N-acetylmuramoyl-(N-acetylglucosamine)- (EC 6.3.1.2), no gene assigned.
- H2O + GA1 → Galactose + GA2 in the cytosol. Gal-beta1->3GalNAc-beta1->4Gal-beta1->4Glc-beta1->1'Cer (EC 3.2.1.23), no gene assigned.
- H2O + GA2 → N-Acetyl-D-chondrosamine + LacCer in the cytosol. beta-D-Galactosyl-1,4-beta-D-glucosylceramide (EC 3.2.1.52), no gene assigned.
- trans-3-Chloro-2-propene-1-ol → 2 H+ + 3-Chloroallyl aldehyde in the cytosol. rxn03548 (EC 1.1.1.1), no gene assigned.
- cis-3-Chloro-2-propene-1-ol → 2 H+ + 3-Chloroallyl aldehyde in the cytosol. rxn03549 (EC 1.1.1.1), no gene assigned.
- Isopentenyldiphosphate + all-trans-Hexaprenyl diphosphate → PPi + all-trans-Heptaprenyl diphosphate in the cytosol. trans-hexaprenyltranstransferase (EC 2.5.1.30), no gene assigned.
- Isopentenyldiphosphate + all-trans-Heptaprenyl diphosphate → PPi + Farnesylfarnesylgeraniol in the cytosol. rxn12008 (EC 2.5.1.-), no gene assigned.
- Isopentenyldiphosphate + Farnesylfarnesylgeraniol → PPi + Solanesyl diphosphate in the cytosol. (E)-octaprenyl-diphosphate:isopentenyl-diphosphate (EC 2.5.1.11), no gene assigned.
- Isopentenyldiphosphate + Solanesyl diphosphate → PPi + all trans Decaprenyl diphosphate in the cytosol. (E)-nonaprenyl-diphosphate:isopentenyl-diphosphatenonaprenyltranstransferase (EC 2.5.1.-), no gene assigned.
- Isopentenyldiphosphate + all trans Decaprenyl diphosphate → PPi + Bactoprenyl diphosphate in the cytosol. di-trans,poly-cis-decaprenyl-diphosphate:isopentenyl-diphosphate (EC 2.5.1.31), no gene assigned.
- Undecaprenyl-diphospho-N-acetylmuramoyl--N-acetylglucosamine-L-ala-D-glu-meso-2-6-diaminopimeloyl-D-ala-D-ala + two linked disacharide pentapeptide murein units (uncrosslinked, middle of chain) ⇌ Bactoprenyl diphosphate + three linked disacharide pentapeptide murein units (uncrosslinked, middle of chain) in the cytosol. murein polymerizing transglycosylase 2 (three linked units), no gene assigned.